One subsystem of KBase model GCF_001750785.1, a genome-scale metabolic model of Streptomyces rubrolavendulae: 8 reactions and 8 genes.
The model file names no subsystems; reactions are grouped by the subsystem or pathway that their identifiers have in BiGG, VMH, KEGG or MetaCyc, so a group may be only a fragment of its pathway.

1. phosphate:oxaloacetate carboxy-lyase (adding phosphate;phosphoenolpyruvate-forming), EC 4.1.1.31
   Phosphate + Oxaloacetate + H+ <=> H2O + CO2 + Phosphoenolpyruvate  (cytosol)
   Genes: A4G23_RS10575

2. ATP:pyruvate,phosphate phosphotransferase, EC 2.7.9.1
   ATP + Phosphate + Pyruvate <=> PPi + AMP + Phosphoenolpyruvate + 2 H+  (cytosol)
   Genes: A4G23_RS07785 and A4G23_RS01250

3. (S)-malate:NAD+ oxidoreductase (decarboxylating), EC 1.1.1.38, 1.1.1.39
   NAD + L-Malate => NADH + CO2 + Pyruvate  (cytosol)
   Genes: A4G23_RS19155

4. (R)-Lactate:ferricytochrome-c 2-oxidoreductase, EC 1.1.2.4
   2 Cytochrome c3+ + D-Lactate <=> Pyruvate + 2 H+ + 2 Cytochrome c2+  (cytosol)
   Genes: A4G23_RS06415

5. (R)-Lactate:NAD+ oxidoreductase, EC 1.1.1.28
   NAD + D-Lactate <=> NADH + Pyruvate + H+  (cytosol)
   Genes: A4G23_RS06415

6. Acetyl phosphate phosphohydrolase, EC 3.6.1.7
   H2O + Acetylphosphate => Phosphate + Acetate + H+  (cytosol)
   Genes: A4G23_RS20435

7. (S)-Malate:NADP+ oxidoreductase(oxaloacetate-decarboxylating), EC 1.1.1.40
   NADP + L-Malate => NADPH + CO2 + Pyruvate  (cytosol)
   Genes: A4G23_RS09670

8. (R)-S-Lactoylglutathione hydrolase, EC 3.1.2.6
   H2O + (R)-S-Lactoylglutathione => GSH + H+ + D-Lactate  (cytosol)
   Genes: A4G23_RS03675

Subsystem: Pyruvate metabolism